Vitamin B6 metabolism - Pandoraea sp. NE5
KEGG pathway pann00750
Organism: Pandoraea sp. NE5 (Prokaryotes > Bacteria > Betaproteobacteria > Pandoraea)
Projected from a reference pathway through KEGG orthologs, so not all of it need apply to this organism.
Class: Metabolism > Metabolism of cofactors and vitamins

Pyridoxal phosphate biosynthesis, erythrose-4P => pyridoxal-P (module M00124, partly present):
Step 1: D-Erythrose 4-phosphate <=> 4-Phospho-D-erythronate. Reaction R01825. No gene is listed for this step.
Step 2: 4-Phospho-D-erythronate <=> 2-Oxo-3-hydroxy-4-phosphobutanoate. Reaction R04210. No gene is listed for this step.
Step 3: 2-Oxo-3-hydroxy-4-phosphobutanoate <=> O-Phospho-4-hydroxy-L-threonine. O-Phospho-4-hydroxy-L-threonine + 2-Oxoglutarate <=> 2-Oxo-3-hydroxy-4-phosphobutanoate + L-Glutamate (R05085, EC 2.6.1.52). Catalysed by phosphoserine aminotransferase: serC-1 (PanNE5_02540).
Step 4: O-Phospho-4-hydroxy-L-threonine => 2-Amino-3-oxo-4-phosphonooxybutyrate. O-Phospho-4-hydroxy-L-threonine + NAD+ <=> 2-Amino-3-oxo-4-phosphonooxybutyrate + NADH + H+ (R05681, EC 1.1.1.262). Catalysed by 4-hydroxythreonine-4-phosphate dehydrogenase: pdxA_2 (PanNE5_20670).
Step 5: 2-Amino-3-oxo-4-phosphonooxybutyrate => 3-Amino-2-oxopropyl phosphate. 2-Amino-3-oxo-4-phosphonooxybutyrate <=> 3-Amino-2-oxopropyl phosphate + CO2 (R07406, EC 1.1.1.262). Catalysed by 4-hydroxythreonine-4-phosphate dehydrogenase: pdxA_2.
Step 6: 3-Amino-2-oxopropyl phosphate => Pyridoxine phosphate. 3-Amino-2-oxopropyl phosphate + 1-Deoxy-D-xylulose 5-phosphate <=> Pyridoxine phosphate + Orthophosphate + 2 H2O (R05838, EC 2.6.99.2). Catalysed by pyridoxine 5-phosphate synthase: pdxJ (PanNE5_22590).
Step 7: Pyridoxine phosphate => Pyridoxal phosphate. Pyridoxine phosphate + Oxygen <=> Hydrogen peroxide + Pyridoxal phosphate (R00278, EC 1.4.3.5). Catalysed by pyridoxamine 5'-phosphate oxidase: pdxH (PanNE5_27130).

Further reactions:
O-Phospho-4-hydroxy-L-threonine => 4-Hydroxy-L-threonine. O-Phospho-4-hydroxy-L-threonine + H2O <=> 4-Hydroxy-L-threonine + Orthophosphate (R05086, EC 4.2.3.1). Catalysed by threonine synthase: PanNE5_08910, thrC (PanNE5_39550).
Pyridoxine <=> Pyridoxal. Pyridoxine + Oxygen <=> Pyridoxal + Hydrogen peroxide (R01711, EC 1.4.3.5). Catalysed by pyridoxamine 5'-phosphate oxidase: pdxH.
Pyridoxamine phosphate => Pyridoxal phosphate. Pyridoxamine phosphate + H2O + Oxygen <=> Pyridoxal phosphate + Ammonia + Hydrogen peroxide (R00277, EC 1.4.3.5). Catalysed by pyridoxamine 5'-phosphate oxidase: pdxH.
Pyridoxamine <=> Pyridoxal. Pyridoxamine + H2O + Oxygen <=> Pyridoxal + Ammonia + Hydrogen peroxide (R01710, EC 1.4.3.5). Catalysed by pyridoxamine 5'-phosphate oxidase: pdxH.
